Organism: Sorangium cellulosum So ce56, genome GCF_000067165.1 (Myxococcota); 1 of 17 orthologous groups of one pathway present.

- SprB, Cell surface protein, contains SprB repeat of type IX secretion system (COG6075): SCE_RS21600 (WP_012236836.1, 653 aa)
Not found in this genome: PorK (COG6063), PorL (COG6064), PorM (COG6065), PorN (COG6066), PorP (COG6067), PorQ (COG6068), PorT (COG6069), PorU (COG6070), PorV (COG6071), PorW (COG6072), Plug (COG6074), PorX (COG6076), SprA (COG6073), CTD-A (COG6083), CTD-B (COG6085), CTD-C (COG6086)

Pathway or system: Type IX secretion/gliding motility system.
